One subsystem of EMBL GEMs Tistlia consotensis USBA 355, a genome-scale metabolic model of Tistlia consotensis USBA 355: 11 reactions and 8 genes.
The model file names no subsystems; reactions are grouped by the subsystem or pathway that their identifiers have in BiGG, VMH, KEGG or MetaCyc, so a group may be only a fragment of its pathway.

1. Tetrahydrodipicolinate acetyltransferase, EC 2.3.1.-, 2.3.1.89
   Acetyl-CoA + H2O + 2,3,4,5-Tetrahydrodipicolinate => CoA + N Acetyl L 2 amino 6 oxopimelate  (cytosol)
   Genes: WP_085125615.1

2. Acetyl L L diaminopimelate aminotransferase
   L-Glutamate + N Acetyl L 2 amino 6 oxopimelate => 2-Oxoglutarate + N6 Acetyl LL 2 6 diaminopimelate  (cytosol)
   Genes: WP_085125701.1

3. N6 acetyl LL 2 6 diaminoheptanedioate amidohydrolase
   H2O + N6 Acetyl LL 2 6 diaminopimelate <=> LL-2,6-Diaminoheptanedioate + Acetate  (cytosol)

4. Dihydroxy acid dehydratase  2 3 dihydroxy 3 methylpentanoate
   (R)-2,3-Dihydroxy-3-methylpentanoate => H2O + R 2 Oxo 3 methylpentanoate  (cytosol)
   Genes: WP_085126162.1

5. Isoleucine dehydrogenase, EC 1.4.1.20, 1.4.1.9
   H2O + L-Isoleucine + NAD+ <=> H+ + NADH + Ammonium + R 2 Oxo 3 methylpentanoate  (cytosol)
   Genes: WP_085122912.1

6. Gamma glutamyltransferase, EC 3.4.19, 3.4.19.13
   Reduced glutathione + H2O <=> Cys-Gly + L-Glutamate  (extracellular space)
   Genes: WP_085123695.1

7. Histidinol phosphate transaminase, EC 2.6.1.9
   L-Glutamate + 3-(Imidazol-4-yl)-2-oxopropyl phosphate => 2-Oxoglutarate + H+ + L-Histidinol phosphate  (cytosol)
   Genes: WP_085120778.1

8. O succinylhomoserine lyase  methanethiol, EC 4.2.99.9
   O-Succinyl-L-homoserine + Methanethiol => H+ + L-Methionine + Succinate  (cytosol)

9. L methionine R oxide  H2O2
   Hydrogen peroxide + L-Methionine => H2O + L methionine R oxide  (cytosol)
   Genes: WP_085121376.1

10. L methionine R oxide reductase  trdrd
   Reduced thioredoxin + L methionine R oxide => H2O + L-Methionine + Oxidized thioredoxin  (cytosol)
   Genes: WP_085121376.1

11. Tryptophanase  L cysteine, EC 4.4.1.1, 4.4.1.28, 4.4.1.8
   L-Cysteine + H2O => H+ + Hydrogen sulfide + Ammonium + Pyruvate  (cytosol)
   Genes: WP_085125378.1

Subsystem: Amino acids and related molecules